Glycerophospholipid metabolism in Pelotomaculum propionicicum

Class: Membrane lipid metabolism. Proteins placed by automatic annotation (unreviewed entries).

Member: glycerol-3-phosphate dehydrogenase [NAD(P)(+)] (EC 1.1.1.94); glycerol-3-phosphate dehydrogenase (NAD(+)) (EC 1.1.1.8). Genes: gpsA (Pmgp_01371, A0A4Y7RSD3)
  sn-glycerol 3-phosphate + NAD(+) = dihydroxyacetone phosphate + NADH + H(+) [RHEA:11092]
  sn-glycerol 3-phosphate + NADP(+) = dihydroxyacetone phosphate + NADPH + H(+) [RHEA:11096]
